Organism: Hydrogenispora ethanolica. Proteins placed by automatic annotation (unreviewed entries).

Sub-pathway: S-adenosylmethioninamine from S-adenosyl-L-methionine
Step 1 of 1: adenosylmethionine decarboxylase (EC 4.1.1.50). Genes: speH (EDC14_102844, A0A4V2QD19)
  S-adenosyl-L-methionine + H(+) = S-adenosyl 3-(methylsulfanyl)propylamine + CO2 [RHEA:15981]

Pathway: S-adenosylmethioninamine biosynthesis (amine and polyamine biosynthesis) in Hydrogenispora ethanolica.
